# Biotin metabolism - Janibacter cremeus
KEGG pathway jcr00780
Organism: Janibacter cremeus (Prokaryotes > Bacteria > Actinomycetota > Janibacter)
Derived from the reference map by orthology, which does not show that the pathway is active here.
Class: Metabolism > Metabolism of cofactors and vitamins

Biotin (vitamin H or vitamin B7) is the essential cofactor of biotin-dependent carboxylases, such as pyruvate carboxylase and acetyl-CoA carboxylase. Mammals cannot synthesize biotin, while in bacteria, fungi, and plants it is synthesized from pimelate thioester through different pathways. In E. coli and many organisms, pimelate thioester is derived from malonyl-ACP. The pathway starts with the methylation to malonyl-ACP methyl ester, followed by the fatty acid chain elongation cycle to form pimeloyl-ACP methyl ester, which is then demethylated to form pimeloyl-ACP. Pimeloyl-ACP is converted to biotin through the final four steps in the biotin bicyclic ring assembly, which are conserved among biotin-producing organisms. In B. subtilis, biotin is derived from pimeloyl-ACP formed by oxidative cleavage of long-chain acyl-ACPs. Some bacteria synthesize biotin from pimeloyl-CoA derived from pimelate. Biotin is covalently attached to biotin-dependent carboxylase by biotin protein ligase, also known as holocarboxylase synthase in mammals, to form an active holocarboxylase. After degradation of the biotinylated carboxylase into biocytin, it is further degraded by biotinidase to release free biotin, which is recycled in holocarboxylase synthesis. Biotin is catabolized by beta-oxidation of the valeric acid side chain or oxidation of sulfur in the heterocyclic ring.

[Reactions]
- Malonyl-[acp] methyl ester => 3-Ketoglutaryl-[acp] methyl ester. Malonyl-[acp] methyl ester + Malonyl-[acyl-carrier protein] <=> 3-Ketoglutaryl-[acp] methyl ester + CO2 + Acyl-carrier protein (R10115, EC 2.3.1.179). Catalysed by 3-oxoacyl-[acyl-carrier-protein] synthase II: O9K63_06040.
- 3-Ketoglutaryl-[acp] methyl ester => 3-Hydroxyglutaryl-[acp] methyl ester. 3-Ketoglutaryl-[acp] methyl ester + NADPH + H+ <=> 3-Hydroxyglutaryl-[acp] methyl ester + NADP+ (R10116, EC 1.1.1.100). Catalysed by 3-oxoacyl-[acyl-carrier protein] reductase: O9K63_03380, O9K63_04250, fabG (O9K63_04995), fabG (O9K63_06250), O9K63_10750, O9K63_15255, O9K63_16235.
- Glutaryl-[acp] methyl ester => 3-Ketopimeloyl-[acp] methyl ester. Glutaryl-[acp] methyl ester + Malonyl-[acyl-carrier protein] <=> 3-Ketopimeloyl-[acp] methyl ester + CO2 + Acyl-carrier protein (R10119, EC 2.3.1.179). Catalysed by 3-oxoacyl-[acyl-carrier-protein] synthase II: O9K63_06040.
- 3-Ketopimeloyl-[acp] methyl ester => 3-Hydroxypimeloyl-[acp] methyl ester. 3-Ketopimeloyl-[acp] methyl ester + NADPH + H+ <=> 3-Hydroxypimeloyl-[acp] methyl ester + NADP+ (R10120, EC 1.1.1.100). Catalysed by 3-oxoacyl-[acyl-carrier protein] reductase: O9K63_03380, O9K63_04250, fabG, O9K63_10750, O9K63_15255, O9K63_16235.
- Dethiobiotin => Biotin. Dethiobiotin + Sulfur donor + 2 S-Adenosyl-L-methionine + 2 e- + 2 H+ <=> Biotin + 2 L-Methionine + 2 5'-Deoxyadenosine (R01078, EC 2.8.1.6). Catalysed by biotin synthase: bioB (O9K63_09340).
- Biotin => Biotinyl-5'-AMP. ATP + Biotin <=> Diphosphate + Biotinyl-5'-AMP (R01074, EC 6.3.4.15). Catalysed by BirA family transcriptional regulator, biotin operon repressor / biotin---[acetyl-CoA-carboxylase] ligase: O9K63_07785.
- Biotinyl-5'-AMP => Holo-[carboxylase]. Biotinyl-5'-AMP + Apo-[carboxylase] <=> AMP + Holo-[carboxylase] (R05145, EC 6.3.4.15). Catalysed by BirA family transcriptional regulator, biotin operon repressor / biotin---[acetyl-CoA-carboxylase] ligase: O9K63_07785.

[Compounds on the reference map, across all species]
L-Lysine; Urea; Biotin; 7,8-Diaminononanoate; Pimeloyl-CoA; 8-Amino-7-oxononanoate; Malonyl-[acyl-carrier protein]; Biotinyl-CoA; Dethiobiotin; Pimelate; Biocytin; Biotinyl-5'-AMP; Holo-[carboxylase]; Malonyl-[acp] methyl ester; Pimeloyl-[acyl-carrier protein]; Pimeloyl-[acyl-carrier protein] methyl ester; 3-Ketoglutaryl-[acp] methyl ester; 3-Hydroxyglutaryl-[acp] methyl ester; Enoylglutaryl-[acp] methyl ester; Glutaryl-[acp] methyl ester; 3-Ketopimeloyl-[acp] methyl ester; 3-Hydroxypimeloyl-[acp] methyl ester; Enoylpimeloyl-[acp] methyl ester; Bisnorbiotin; Tetranorbiotin; Biotin sulfoxide; Biotin sulfone; Long-chain acyl-[acyl-carrier protein]; 8-Amino-7-(carboxyamino)nonanoate

[Related pathways]
- Fatty acid biosynthesis; Lysine degradation
